Lipoprotein biosynthesis (signal peptide cleavage) in Streptococcus oralis subsp. dentisani

Class: Protein modification. Proteins placed by automatic annotation (unreviewed entries).

Other members. Genes: lspA (CYK16_10290, A0A2I1UBK5)
